Polypeptide chain elongation in Billgrantia endophytica

Class: Protein biosynthesis. Proteins placed by automatic annotation (unreviewed entries).

Other members. Genes: efp (C1H69_16030, A0A2N7U092)
